(R)-pantothenate biosynthesis in Flavobacterium profundi

Class: Cofactor biosynthesis. Proteins placed by automatic annotation (unreviewed entries).

Sub-pathway: (R)-pantoate from 3-methyl-2-oxobutanoate
Step 1 of 2: 3-methyl-2-oxobutanoate hydroxymethyltransferase (EC 2.1.2.11). Genes: panB (GOQ30_04445, A0A6I4IFA8)
  (6R)-5,10-methylene-5,6,7,8-tetrahydrofolate + 3-methyl-2-oxobutanoate + H2O = 2-dehydropantoate + (6S)-5,6,7,8-tetrahydrofolate [RHEA:11824]

Sub-pathway: beta-alanine from L-aspartate
Step 1 of 1: aspartate 1-decarboxylase (EC 4.1.1.11). Genes: panD (GOQ30_13570, A0A6I4ITK4)
  L-aspartate + H(+) = beta-alanine + CO2 [RHEA:19497]

Sub-pathway: (R)-pantothenate from (R)-pantoate and beta-alanine
Step 1 of 1: pantoate--beta-alanine ligase (AMP-forming) (EC 6.3.2.1). Genes: panC (GOQ30_13565, A0A6I4ITM8)
  (R)-pantoate + beta-alanine + ATP = (R)-pantothenate + AMP + diphosphate + H(+) [RHEA:10912]
